A KEGG organism pathway
Organism: Bison bison bison (American bison) (Eukaryotes > Animals > Mammals > Artiodactyla)
Derived from the reference map by orthology, which does not show that the pathway is active here.

## Interactions and regulation (reference wiring, genes placed by orthology)
* Key: -> activation, -| inhibition, => induced expression, =| repressed expression, --- binding, -+- dissociation, ..> indirect effect, -/- lost interaction, ... state change.
* L-Glutamate -> GRM2/GRM3
* GRM2/GRM3 -> GNAI3/GNAI1/GNAI2
* GNAI3/GNAI1/GNAI2 -| ADCY5
* ADCY5 -> 3',5'-Cyclic AMP
* 3',5'-Cyclic AMP -> PRKACA/PRKACB
* Dopamine -> DRD1; DRD2
* DRD2 -> GNAI3/GNAI1/GNAI2
* DRD1 -> 104989972 [GNAS]/104989974 [GNAS]
* 104989972 [GNAS]/104989974 [GNAS] -> ADCY5
* Cocaine (USP) -| SLC6A3
* PRKACA/PRKACB -> CREB1 group (CREB1, ATF2, ATF4, CREB3L3, CREB3L4, CREB3L1, CREB3, CREB3L2, CREB5, ATF6B)
* CREB1 group => PDYN; BDNF
* 104988682 [GPSM1] -| GNAI3/GNAI1/GNAI2
* RGS9 -| GNAI3/GNAI1/GNAI2
* GRIN1 group (GRIN1, GRIN2A, GRIN2B, GRIN2C, GRIN2D, GRIN3A, GRIN3B) --- DLG4
* CDK5R1 --- CDK5
* CDK5 -> DLG4; PPP1R1B (phosphorylation)
* PPP1R1B -| PRKACA/PRKACB
* the complex of JUN + FOSB => GRIA2; NFKB1/RELA; CDK5

## Genes
* DDC (104981803): aromatic-L-amino-acid decarboxylase [K01593; EC 4.1.1.28, 4.1.1.105]
* CDK5 (105001107): cyclin-dependent-like kinase 5 [K02090; EC 2.7.11.22]
* NFKB1 (104994637): nuclear factor NF-kappa-B p105 subunit isoform X1 [K02580]
* DRD1 (105004479): D(1A) dopamine receptor [K04144]
* DRD2 (104981322): D(2) dopamine receptor isoform X1 [K04145]
* PRKACA (104999887): cAMP-dependent protein kinase catalytic subunit alpha [K04345; EC 2.7.11.11]
* PRKACB (105003252): cAMP-dependent protein kinase catalytic subunit beta isoform X1 [K04345; EC 2.7.11.11]
* BDNF (104982427): brain-derived neurotrophic factor [K04355]
* ATF4 (104984118): cyclic AMP-dependent transcription factor ATF-4 [K04374]
* JUN (105000175): transcription factor AP-1 [K04448]
* ATF2 (105002941): cyclic AMP-dependent transcription factor ATF-2 isoform X1 [K04450]
* GRM2 (104997280): metabotropic glutamate receptor 2 [K04605]
* GRM3 (105002490): metabotropic glutamate receptor 3 [K04606]
* GNAI3 (104981671): guanine nucleotide-binding protein G(k) subunit alpha [K04630]
* GNAI1 (104994506): guanine nucleotide-binding protein G(i) subunit alpha-1 isoform X1 [K04630]
* GNAI2 (104997186): guanine nucleotide-binding protein G(i) subunit alpha-2 [K04630]
* 104989972: guanine nucleotide-binding protein G(s) subunit alpha isoforms short isoform X1 [K04632]
* 104989974: neuroendocrine secretory protein 55 [K04632]
* RELA (104987029): transcription factor p65 [K04735]
* SLC6A3 (105001019): sodium-dependent dopamine transporter [K05036]
* GRIA2 (104985749): glutamate receptor 2 isoform X1 [K05198]
* GRIN1 (104985586): LOW QUALITY PROTEIN: glutamate receptor ionotropic, NMDA 1 [K05208]
* GRIN2A (104996405): glutamate receptor ionotropic, NMDA 2A isoform X1 [K05209]
* GRIN2B (105002184): glutamate receptor ionotropic, NMDA 2B [K05210]
* GRIN2C (105000537): glutamate receptor ionotropic, NMDA 2C [K05211]
* GRIN2D (104995715): LOW QUALITY PROTEIN: glutamate receptor ionotropic, NMDA 2D [K05212]
* GRIN3A (104992091): glutamate receptor ionotropic, NMDA 3A [K05213]
* GRIN3B (104991955): glutamate receptor ionotropic, NMDA 3B [K05214]
* CREB1 (105003702): cyclic AMP-responsive element-binding protein 1 isoform X1 [K05870]
* ADCY5 (104984593): adenylate cyclase type 5 [K08045; EC 4.6.1.1]
* SLC18A1 (104992528): chromaffin granule amine transporter isoform X1 [K08155]
* SLC18A2 (105002581): synaptic vesicular amine transporter [K08155]
* FOSB (104997699): protein fosB [K09029]
* CREB5 (104999800): cyclic AMP-responsive element-binding protein 5 isoform X1 [K09047]
* CREB3L3 (104979678): cyclic AMP-responsive element-binding protein 3-like protein 3 isoform X1 [K09048]
* CREB3L4 (104987449): cyclic AMP-responsive element-binding protein 3-like protein 4 isoform X1 [K09048]
* CREB3L1 (104990331): cyclic AMP-responsive element-binding protein 3-like protein 1 [K09048]
* CREB3 (104993012): cyclic AMP-responsive element-binding protein 3 isoform X1 [K09048]
* CREB3L2 (104997842): cyclic AMP-responsive element-binding protein 3-like protein 2 [K09048]
* ATF6B (104983973): cyclic AMP-dependent transcription factor ATF-6 beta isoform X1 [K09049]
* CDK5R1 (105004173): cyclin-dependent kinase 5 activator 1 [K11716]
* DLG4 (104993932): discs large protein 4 [K11828]
* RGS9 (105000282): LOW QUALITY PROTEIN: regulator of G-protein signaling 9 [K13765]
* PPP1R1B (104990537): protein phosphatase 1 regulatory subunit 1B [K15494]
* 104988682: G-protein signaling modulator 1 [K15839]
* PDYN (104986087): proenkephalin-B [K15840]

The pathway described above: Cocaine addiction - Bison bison bison (American bison)
KEGG pathway bbis05030
Class: Human Diseases > Substance dependence
